Mycolic acid biosynthesis - Metabacillus sediminilitoris
KEGG pathway msem00074
Organism: Metabacillus sediminilitoris (Prokaryotes > Bacteria > Bacilli > Metabacillus)
Derived from the reference map by orthology, which does not show that the pathway is active here.
Class: Metabolism > Lipid metabolism

Mycolic acids are alpha-alkyl, beta-hydroxy long-chain fatty acids, which are essential components of the cell walls of mycobacteria and related bacteria such as Nocardia and Rhodococcus. The structures of mycolic acids are composed of a meromycolic chain and an alpha-branch. Functional groups and carbon chain lengths vary depending on the genus, species and strain levels of bacteria. Corynebacteria also synthesize mycolic acids, called corynomycolic acids, which are shorter and less modified than mycobacterial mycolic acids. In mycobacteria, the biosynthetic pathway starts with de novo synthesis and elongation of fatty acids by FAS I and FAS II, respectively. FAS II products undergo further elongation, desaturation and modification to produce meromycolic acids, while carboxylation of very-long-chain acyl-CoA further elongated by FAS I yields carboxyacyl-CoA (alpha-branch). Mycolic beta-ketoester formed by condensation of the activated meromycolic chain and the carboxylated acyl chain, upon reduction, leads to the mature mycolate, TMM (trehalose monomycolate). Mycolyltransferase (Ag85) then catalyzes the transfer of a mycolate from TMM to the cell wall arabinogalactan and to other TMMs to form mAGP and TDM (trehalose dimycolate), respectively.

## Reactions
- Malonyl-CoA + Acyl-carrier protein => Malonyl-[acyl-carrier protein]. Malonyl-CoA + Acyl-carrier protein <=> CoA + Malonyl-[acyl-carrier protein] (R01626, EC 2.3.1.39). Catalysed by [acyl-carrier-protein] S-malonyltransferase: fabD (GMB29_17580).
- Apo-[acyl-carrier protein] => Acyl-carrier protein. CoA + Apo-[acyl-carrier protein] <=> Adenosine 3',5'-bisphosphate + Acyl-carrier protein (R01625, EC 2.7.8.7). Catalysed by holo-[acyl-carrier protein] synthase: GMB29_01200.

## Other genes on the map
- acpP (GMB29_17570): acyl carrier protein [K02078]
